phosphatidylcholine biosynthesis III in Chordaria linearis
Subsystem of 16bestgem Chordaria linearis, a genome-scale metabolic model of Chordaria linearis. It holds 3 reactions and 4 genes.

1. phosphoethanolamine N-methyltransferase (2.1.1.103-RXN)
   S-adenosyl-L-methionine + O-phosphoethanolamine -> H+ + S-adenosyl-L-homocysteine + N-methylethanolamine phosphate  (cytosol)
   Genes: (C_linearis_contig2_4739_1) or (C_linearis_contig13_2208_1) or (C_linearis_contig140_2966_1 and C_linearis_contig63_13627_1)

2. PLMT (2.1.1.71-RXN)
   S-adenosyl-L-methionine + a phosphatidyl-N-methylethanolamine -> a phosphatidyl-N-dimethylethanolamine + H+ + S-adenosyl-L-homocysteine  (cytosol)
   Genes: C_linearis_contig140_2966_1 and C_linearis_contig63_13627_1

3. phosphatidyl-N-dimethylethanolamine N-methyltransferase (RXN4FS-2)
   S-adenosyl-L-methionine + a phosphatidyl-N-dimethylethanolamine -> a phosphatidylcholine + S-adenosyl-L-homocysteine + H+  (cytosol)
   Genes: C_linearis_contig140_2966_1 and C_linearis_contig63_13627_1